Riboflavin/FAD biosynthesis in Antarctobacter heliothermus SMS3

Genome GCF_002237555.1 (Alphaproteobacteria); 8 of 12 orthologous groups present.

- ribA, GTP cyclohydrolase II (COG0807; EC 3.5.4.25): ANTHELSMS3_RS10230 (WP_094034778.1, 360 aa), ANTHELSMS3_RS21445 (WP_094036652.1, 375 aa)
  GTP + 4 H2O = 2,5-diamino-6-hydroxy-4-(5-phosphoribosylamino)-pyrimidine + formate + 2 phosphate + 3 H(+)
- ArfB, 2-amino-5-formylamino-6-ribosylaminopyrimidin-4-one 5'-monophosphate deformylase (COG1402; EC 3.5.1.102): ANTHELSMS3_RS08505 (WP_094034492.1, 280 aa), ANTHELSMS3_RS08510 (WP_157733451.1, 282 aa), ANTHELSMS3_RS20520 (WP_094036489.1, 264 aa)
  2-amino-5-formylamino-6-(5-phospho-D-ribosylamino)pyrimidin-4(3H)-one + H2O = 2,5-diamino-6-(1-D-ribosylamino)pyrimidin-4(3H)-one 5'-phosphate + formate + H(+)
- RibD1, Diaminohydroxyphosphoribosylaminopyrimidine deaminase (COG0117; EC 3.5.4.26): ANTHELSMS3_RS10935 (WP_094034895.1, 359 aa)
  2,5-diamino-6-hydroxy-4-(5-phosphoribosylamino)-pyrimidine + H2O + H(+) = 5-amino-6-(5-phospho-D-ribosylamino)uracil + NH4(+)
- RibD2, 5-amino-6-(5-phosphoribosylamino)uracil reductase (COG1985; EC 1.1.1.193): ANTHELSMS3_RS10935 (WP_094034895.1, 359 aa)
  5-amino-6-(5-phospho-D-ribitylamino)uracil + NADP(+) = 5-amino-6-(5-phospho-D-ribosylamino)uracil + NADPH + H(+)
- RibB, 3,4-dihydroxy-2-butanone 4-phosphate synthase (COG0108; EC 4.1.99.12): ANTHELSMS3_RS21445 (WP_094036652.1, 375 aa)
  D-ribulose 5-phosphate = (2S)-2-hydroxy-3-oxobutyl phosphate + formate + H(+)
- RibE, 6,7-dimethyl-8-ribityllumazine synthase (COG0054; EC 2.5.1.78): ANTHELSMS3_RS21440 (WP_094036651.1, 183 aa)
  (2S)-2-hydroxy-3-oxobutyl phosphate + 5-amino-6-(D-ribitylamino)uracil = 6,7-dimethyl-8-(1-D-ribityl)lumazine + phosphate + 2 H2O + H(+)
- RibC, Riboflavin synthase (COG0307; EC 2.5.1.9): ANTHELSMS3_RS10965 (WP_094034897.1, 195 aa)
  2 6,7-dimethyl-8-(1-D-ribityl)lumazine + H(+) = 5-amino-6-(D-ribitylamino)uracil + riboflavin
- RibF1, FAD synthase (COG0196; EC 2.7.7.2): ANTHELSMS3_RS00540 (WP_094033173.1, 310 aa)
  FMN + ATP + H(+) = FAD + diphosphate
Not found in this genome: gch3 (COG2429), RibCA (COG1731), RifK (COG1339), RibL (COG0615)
